LPS core biosynthesis in Peteryoungia glycinendophytica

Class: Bacterial outer membrane biogenesis. Proteins placed by automatic annotation (unreviewed entries).

Member: lipid IVA 3-deoxy-D-manno-octulosonic acid transferase (EC 2.4.99.12). Genes: FJQ55_04135 (A0A504U6L6)
  lipid IVA (E. coli) + CMP-3-deoxy-beta-D-manno-octulosonate = alpha-Kdo-(2->6)-lipid IVA (E. coli) + CMP + H(+) [RHEA:28066]
